Gluconeogenesis in Phreatobacter stygius

Class: Carbohydrate biosynthesis. Proteins placed by automatic annotation (unreviewed entries).

Member: fructose-bisphosphatase (EC 3.1.3.11); fructose-bisphosphate aldolase (EC 4.1.2.13). Genes: fbp (E8M01_27345, A0A4D7B9T8)
  beta-D-fructose 1,6-bisphosphate + H2O = beta-D-fructose 6-phosphate + phosphate [RHEA:11064]
  beta-D-fructose 1,6-bisphosphate = D-glyceraldehyde 3-phosphate + dihydroxyacetone phosphate [RHEA:14729]
Member: glucose-6-phosphate isomerase (EC 5.3.1.9). Genes: pgi (E8M01_16685, A0A4D7BCD9)
  alpha-D-glucose 6-phosphate = beta-D-fructose 6-phosphate [RHEA:11816]
Member: triose-phosphate isomerase (EC 5.3.1.1). Genes: tpiA (E8M01_32885, A0A4D7BFG3)
  D-glyceraldehyde 3-phosphate = dihydroxyacetone phosphate [RHEA:18585]
Member: phosphoenolpyruvate carboxykinase (ATP) (EC 4.1.1.49). Genes: pckA (E8M01_09725, A0A4D7B8U5)
  oxaloacetate + ATP = phosphoenolpyruvate + ADP + CO2 [RHEA:18617]
